Fatty acid biosynthesis in Pseudomonas thivervalensis

Class: Lipid metabolism. Proteins placed by automatic annotation (unreviewed entries).

Member: enoyl-[acyl-carrier-protein] reductase (NADH) (EC 1.3.1.9). Genes: CEQ51_02595 (A0A176NIA9)
  a 2,3-saturated acyl-[ACP] + NAD(+) = a (2E)-enoyl-[ACP] + NADH + H(+) [RHEA:10240]
Member: 3-hydroxyacyl-[acyl-carrier-protein] dehydratase (EC 4.2.1.59); trans-2-decenoyl-[acyl-carrier-protein] isomerase (EC 5.3.3.14). Genes: fabA (CEQ51_20480, A0A176NSB9)
  a (3R)-hydroxyacyl-[ACP] = a (2E)-enoyl-[ACP] + H2O [RHEA:13097]
  (3R)-hydroxydecanoyl-[ACP] = (2E)-decenoyl-[ACP] + H2O [RHEA:41860]
  (2E)-decenoyl-[ACP] = (3Z)-decenoyl-[ACP] [RHEA:23568]
Member: 3-oxoacyl-[acyl-carrier-protein] reductase (EC 1.1.1.100). Genes: fabG (CEQ51_20090, A0A176NSD9)
  a (3R)-hydroxyacyl-[ACP] + NADP(+) = a 3-oxoacyl-[ACP] + NADPH + H(+) [RHEA:17397]
Member: beta-ketoacyl-[acyl-carrier-protein] synthase I (EC 2.3.1.41). Genes: CEQ51_20485 (A0A176NSI4)
  a fatty acyl-[ACP] + malonyl-[ACP] + H(+) = a 3-oxoacyl-[ACP] + holo-[ACP] + CO2 [RHEA:22836]
  (3Z)-decenoyl-[ACP] + malonyl-[ACP] + H(+) = 3-oxo-(5Z)-dodecenoyl-[ACP] + holo-[ACP] + CO2 [RHEA:54940]
Member: beta-ketoacyl-[acyl-carrier-protein] synthase I (EC 2.3.1.41); beta-ketoacyl-[acyl-carrier-protein] synthase II (EC 2.3.1.179). Genes: fabF (CEQ51_20080, A0A176NS48), fabF (CEQ51_03580, A0A2Z4Z6S6), fabF (CEQ51_08475, A0A2Z4Z8J6)
  a fatty acyl-[ACP] + malonyl-[ACP] + H(+) = a 3-oxoacyl-[ACP] + holo-[ACP] + CO2 [RHEA:22836]
  (9Z)-hexadecenoyl-[ACP] + malonyl-[ACP] + H(+) = 3-oxo-(11Z)-octadecenoyl-[ACP] + holo-[ACP] + CO2 [RHEA:55040]
Other members. Genes: acpP (CEQ51_17860, A0A176NN60), accB (CEQ51_16910, A0A176NNK5), acpP (CEQ51_20085, A0A176NSB2), CEQ51_17935 (A0A2Z4ZDI3), CEQ51_17920 (A0A2Z4ZE23)
